Coenzyme A biosynthesis in Micromonospora arida

Class: Cofactor biosynthesis. Proteins placed by automatic annotation (unreviewed entries).

Sub-pathway: CoA from (R)-pantothenate
Step 1 of 5: pantothenate kinase (EC 2.7.1.33). Genes: coaX (DLJ58_09585, A0A3N9XD81)
  (R)-pantothenate + ATP = (R)-4'-phosphopantothenate + ADP + H(+) [RHEA:16373]
Step 3 of 5: phosphopantothenoylcysteine decarboxylase (EC 4.1.1.36); phosphopantothenate--cysteine ligase (CTP) (EC 6.3.2.5). Genes: coaBC (DLJ58_03705, A0A3N9Y2C3)
  N-[(R)-4-phosphopantothenoyl]-L-cysteine + H(+) = (R)-4'-phosphopantetheine + CO2 [RHEA:16793]
  (R)-4'-phosphopantothenate + L-cysteine + CTP = N-[(R)-4-phosphopantothenoyl]-L-cysteine + CMP + diphosphate + H(+) [RHEA:19397]
Step 4 of 5: pantetheine-phosphate adenylyltransferase (EC 2.7.7.3). Genes: coaD (DLJ58_30375, A0A3N9WQ44)
  (R)-4'-phosphopantetheine + ATP + H(+) = 3'-dephospho-CoA + diphosphate [RHEA:19801]
Step 5 of 5: dephospho-CoA kinase (EC 2.7.1.24). Genes: coaE (DLJ58_04470, A0A3N9XJ51)
  3'-dephospho-CoA + ATP = ADP + CoA + H(+) [RHEA:18245]
